Estrogen biosynthesis in Sander lucioperca

Class: Steroid biosynthesis. Proteins placed by automatic annotation (unreviewed entries).

Member: 17beta-estradiol 17-dehydrogenase (EC 1.1.1.62). Genes: hsd17b1 (A0A8C9Y939)
  17beta-estradiol + NADP(+) = estrone + NADPH + H(+) [RHEA:24616]
  17beta-estradiol + NAD(+) = estrone + NADH + H(+) [RHEA:24612]
